Organism: Lactuca sativa

Inferred computationally, by protein orthology, from the curated rice pathway; names of forms and residue numbers follow that pathway's proteins.

Steps:

1. 4-coumaroyl-CoA+coumaroyl-CoA+malonyl-CoA->bis-noryangonin+coenzyme A+CO2
Inputs: 4-coumaroyl-CoA + coumaroyl-CoA + Mal-CoA
Outputs: bis-noryangonin + CO2 + CoA-SH
Takes place in: cytosol
Catalyst: gene-LSAT_2X76880, acyltransferase activity, transferring groups other than amino-acyl groups (EC 2.3.1)
Where:
  Mal-CoA = malonyl-CoA(5-)
  CoA-SH = coenzyme A(4-)

Participating genes (1): gene-LSAT_2X76880

Pathway: Resveratrol biosynthesis
Plant Reactome R-LSA-1119630; GO: stilbene biosynthetic process (GO:0009811)

Part of: Secondary metabolism